Organism: Sequoiadendron giganteum
Source: MapMan bin assignment (PLAZA 5.0)

Protein (1):
SEGI_38356

Protein (1):
SEGI_32379

Deubiquitinase (4):
SEGI_10662 SEGI_17982 SEGI_28910 SEGI_40790

Factor (1):
SEGI_11798

MapMan bin: DNA damage response > nucleotide excision repair (NER) > transcription-coupled nucleotide excision repair (TC-NER)
Identifier: 14.6.2
Parent bin: DNA damage response > nucleotide excision repair (NER)
Child terms with annotated genes: DNA damage response > nucleotide excision repair (NER) > transcription-coupled nucleotide excision repair (TC-NER) > DNA repair protein (CSA) (1); DNA damage response > nucleotide excision repair (NER) > transcription-coupled nucleotide excision repair (TC-NER) > DNA repair protein (CSB/ERCC6) (1); DNA damage response > nucleotide excision repair (NER) > transcription-coupled nucleotide excision repair (TC-NER) > deubiquitinase (UBP12-13) (4); DNA damage response > nucleotide excision repair (NER) > transcription-coupled nucleotide excision repair (TC-NER) > DNA repair factor (UVSSA) (1)
